# Histidine metabolism - Paenilisteria weihenstephanensis
KEGG pathway lwi00340
Organism: Paenilisteria weihenstephanensis (Prokaryotes > Bacteria > Bacilli > Paenilisteria)
Projected from a reference pathway through KEGG orthologs, so not all of it need apply to this organism.
Class: Metabolism > Amino acid metabolism

Histidine biosynthesis, PRPP => histidine (module M00026, complete in this genome)
(1) 5-Phospho-alpha-D-ribose 1-diphosphate <=> 1-(5-Phospho-D-ribosyl)-ATP. 1-(5-Phospho-D-ribosyl)-ATP + Diphosphate <=> ATP + 5-Phospho-alpha-D-ribose 1-diphosphate (R01071, EC 2.4.2.17). Catalysed by ATP phosphoribosyltransferase: UE46_13615; ATP phosphoribosyltransferase regulatory subunit: UE46_13610.
(2) 1-(5-Phospho-D-ribosyl)-ATP => Phosphoribosyl-AMP. 1-(5-Phospho-D-ribosyl)-ATP + H2O <=> Phosphoribosyl-AMP + Diphosphate (R04035, EC 3.6.1.31). Catalysed by phosphoribosyl-ATP pyrophosphohydrolase: UE46_13650.
(3) Phosphoribosyl-AMP => 5-(5-Phospho-D-ribosylaminoformimino)-1-(5-phosphoribosyl)-imidazole-4-carboxamide. Phosphoribosyl-AMP + H2O <=> 5-(5-Phospho-D-ribosylaminoformimino)-1-(5-phosphoribosyl)-imidazole-4-carboxamide (R04037, EC 3.5.4.19). Catalysed by phosphoribosyl-AMP cyclohydrolase: UE46_13645.
(4) 5-(5-Phospho-D-ribosylaminoformimino)-1-(5-phosphoribosyl)-imidazole-4-carboxamide <=> N-(5'-Phospho-D-1'-ribulosylformimino)-5-amino-1-(5''-phospho-D-ribosyl)-4-imidazolecarboxamide (R04640, EC 5.3.1.16). Catalysed by phosphoribosylformimino-5-aminoimidazole carboxamide ribotide isomerase: UE46_13635.
(5) N-(5'-Phospho-D-1'-ribulosylformimino)-5-amino-1-(5''-phospho-D-ribosyl)-4-imidazolecarboxamide => D-erythro-1-(Imidazol-4-yl)glycerol 3-phosphate. N-(5'-Phospho-D-1'-ribulosylformimino)-5-amino-1-(5''-phospho-D-ribosyl)-4-imidazolecarboxamide + L-Glutamine <=> D-erythro-1-(Imidazol-4-yl)glycerol 3-phosphate + 1-(5'-Phosphoribosyl)-5-amino-4-imidazolecarboxamide + L-Glutamate (R04558, EC 4.3.2.10). Catalysed by imidazole glycerol-phosphate synthase subunit HisF: UE46_13640; imidazole glycerol-phosphate synthase subunit HisH: hisH (UE46_13630).
(6) D-erythro-1-(Imidazol-4-yl)glycerol 3-phosphate => 3-(Imidazol-4-yl)-2-oxopropyl phosphate. D-erythro-1-(Imidazol-4-yl)glycerol 3-phosphate <=> 3-(Imidazol-4-yl)-2-oxopropyl phosphate + H2O (R03457, EC 4.2.1.19). Catalysed by imidazoleglycerol-phosphate dehydratase: hisB (UE46_13625).
(7) 3-(Imidazol-4-yl)-2-oxopropyl phosphate <=> L-Histidinol phosphate. L-Histidinol phosphate + 2-Oxoglutarate <=> 3-(Imidazol-4-yl)-2-oxopropyl phosphate + L-Glutamate (R03243, EC 2.6.1.9). Catalysed by histidinol-phosphate aminotransferase: UE46_06865, UE46_13655.
(8) L-Histidinol phosphate => L-Histidinol. L-Histidinol phosphate + H2O <=> L-Histidinol + Orthophosphate (R03013, EC 3.1.3.15). Catalysed by histidinol-phosphatase (PHP family): UE46_13600.
(9) L-Histidinol => L-Histidinal. L-Histidinol + NAD+ <=> L-Histidinal + NADH + H+ (R03012, EC 1.1.1.23). Catalysed by histidinol dehydrogenase: UE46_13620.
(10) L-Histidinal => L-Histidine. L-Histidinal + H2O + NAD+ <=> L-Histidine + NADH + H+ (R01163, EC 1.1.1.23). Catalysed by histidinol dehydrogenase: UE46_13620.

Modules complete in this genome
* Histidine biosynthesis, PRPP => histidine (M00026)
